biotin biosynthesis I in Oleispira sp.
Subsystem of Oleispira_sp__MAG_03__testmultiplegenomes_RAST_fbamodel_SEED_model (TheMEMOLab/SalmonMicrobialGenomeAtlas_SMGA), a genome-scale metabolic model of Oleispira sp.. It holds 7 reactions and 7 genes.
The model file names no subsystems; reactions are grouped by the subsystem or pathway that their identifiers have in BiGG, VMH, KEGG or MetaCyc, so a group may be only a fragment of its pathway.

1. 3 oxo glutaryl acp methyl ester synthase (rxn47768_c0)
   Malonyl-acyl-carrierprotein- + Malonyl-acp-methyl-ester <-> CO2 + ACP + 3-Ketoglutaryl-ACP-methyl-ester  (cytosol_0)
   Genes: Oleispira_sp._MAG_03__testmultiplegenomes.RAST.CDS.2216 or Oleispira_sp._MAG_03__testmultiplegenomes.RAST.CDS.3299

2. 3-oxo-glutaryl-[acp] methyl ester reductase (rxn21857_c0), EC 1.1.1.100
   NADPH + H+ + 3-Ketoglutaryl-ACP-methyl-ester <-> NADP + 3-Hydroxyglutaryl-ACP-methyl-ester  (cytosol_0)
   Genes: Oleispira_sp._MAG_03__testmultiplegenomes.RAST.CDS.2218

3. RXN-11477 (rxn21858_c0), EC 4.2.1.59
   3-Hydroxyglutaryl-ACP-methyl-ester -> H2O + Enoylglutaryl-ACP-methyl-esters  (cytosol_0)
   Genes: Oleispira_sp._MAG_03__testmultiplegenomes.RAST.CDS.1858

4. RXN-11478 (rxn21859_c0), EC 1.3.1.10
   NADPH + H+ + Enoylglutaryl-ACP-methyl-esters <-> NADP + Glutaryl-ACP-methyl-esters  (cytosol_0)
   Genes: Oleispira_sp._MAG_03__testmultiplegenomes.RAST.CDS.2539 or Oleispira_sp._MAG_03__testmultiplegenomes.RAST.CDS.1035

5. 3-oxo-pimeloyl-[acp] methyl ester reductase (rxn21861_c0), EC 1.1.1.100
   NADPH + H+ + 3-Ketopimeloyl-ACP-methyl-esters <-> NADP + 3-hydroxypimeloyl-ACP-methyl-esters  (cytosol_0)
   Genes: Oleispira_sp._MAG_03__testmultiplegenomes.RAST.CDS.2218

6. RXN-11481 (rxn21862_c0), EC 4.2.1.59
   3-hydroxypimeloyl-ACP-methyl-esters -> H2O + Enoylpimeloyl-ACP-methyl-esters  (cytosol_0)
   Genes: Oleispira_sp._MAG_03__testmultiplegenomes.RAST.CDS.1858

7. biotin synthase (rxn17731_c0), EC 2.8.1.6
   2 S-Adenosyl-L-methionine + L-Cysteine + Dethiobiotin -> L-Alanine + 2 L-Methionine + BIOT + 2 5'-Deoxyadenosine  (cytosol_0)
   Genes: Oleispira_sp._MAG_03__testmultiplegenomes.RAST.CDS.35